Thiamine diphosphate biosynthesis in Hwanghaeella grinnelliae

Class: Cofactor biosynthesis. Proteins placed by automatic annotation (unreviewed entries).

Sub-pathway: 4-methyl-5-(2-phosphoethyl)-thiazole from 5-(2-hydroxyethyl)-4-methylthiazole
Step 1 of 1: hydroxyethylthiazole kinase (EC 2.7.1.50). Genes: thiM (EOI86_19605, A0A437QKK8)
  5-(2-hydroxyethyl)-4-methylthiazole + ATP = 4-methyl-5-(2-phosphooxyethyl)-thiazole + ADP + H(+) [RHEA:24212]

Sub-pathway: thiamine phosphate from 4-amino-2-methyl-5-diphosphomethylpyrimidine and 4-methyl-5-(2-phosphoethyl)-thiazole
Step 1 of 1: thiamine phosphate synthase (EC 2.5.1.3). Genes: thiE (EOI86_21700, A0A3S2VM73)
  2-(2-carboxy-4-methylthiazol-5-yl)ethyl phosphate + 4-amino-2-methyl-5-(diphosphooxymethyl)pyrimidine + 2 H(+) = thiamine phosphate + CO2 + diphosphate [RHEA:47848]
  4-methyl-5-(2-phosphooxyethyl)-thiazole + 4-amino-2-methyl-5-(diphosphooxymethyl)pyrimidine + H(+) = thiamine phosphate + diphosphate [RHEA:22328]
  2-[(2R,5Z)-2-carboxy-4-methylthiazol-5(2H)-ylidene]ethyl phosphate + 4-amino-2-methyl-5-(diphosphooxymethyl)pyrimidine + 2 H(+) = thiamine phosphate + CO2 + diphosphate [RHEA:47844]

Sub-pathway: thiamine diphosphate from thiamine phosphate
Step 1 of 1: thiamine-phosphate kinase (EC 2.7.4.16). Genes: thiL (EOI86_08175, A0A3S2Y5S5)
  thiamine phosphate + ATP = thiamine diphosphate + ADP [RHEA:15913]

Not placed at a step:
Member: aminopyrimidine aminohydrolase (EC 3.5.99.2). Genes: tenA (EOI86_19635, A0A437QKJ8)
  4-amino-5-aminomethyl-2-methylpyrimidine + H2O = 4-amino-5-hydroxymethyl-2-methylpyrimidine + NH4(+) [RHEA:31799]
  thiamine + H2O = 5-(2-hydroxyethyl)-4-methylthiazole + 4-amino-5-hydroxymethyl-2-methylpyrimidine + H(+) [RHEA:17509]
Other members. Genes: thiD (EOI86_19610, A0A437QKJ6)
